One subsystem of AGORA2 Lachnospiraceae nov ERR1204044, a genome-scale metabolic model of Lachnospiraceae nov ERR1204044, version 2.01: 12 reactions and 13 genes.
Reactions are grouped by the subsystem they have in other AGORA2 strains.

reaction | equation | compartment | EC | gene rule | PMID
aspartate kinase, irreversible | L-aspartate + ATP → 4-Phospho-L-aspartate + ADP | cytoplasm | - | ERR1204044.contigs.RAST.CDS.509 or ERR1204044.contigs.RAST.CDS.1154 | -
aspartate-semialdehyde dehydrogenase | L-Aspartate 4-semialdehyde + NADP+ + phosphate ⇌ 4-Phospho-L-aspartate + H+ + NADPH | cytoplasm | 1.2.1.11 | ERR1204044.contigs.RAST.CDS.2104 | -
homoserine dehydrogenase (NADH) | L-homoserine + NAD+ ⇌ L-Aspartate 4-semialdehyde + H+ + NADH | cytoplasm | 1.1.1.3 | ERR1204044.contigs.RAST.CDS.456 or ERR1204044.contigs.RAST.CDS.1156 | -
homoserine dehydrogenase (NADPH) | L-homoserine + NADP+ ⇌ L-Aspartate 4-semialdehyde + H+ + NADPH | cytoplasm | 1.1.1.3 | ERR1204044.contigs.RAST.CDS.1156 or ERR1204044.contigs.RAST.CDS.456 | -
homoserine kinase | ATP + L-homoserine → ADP + H+ + O-phosphonato-L-homoserine(2-) | cytoplasm | 2.7.1.39 | ERR1204044.contigs.RAST.CDS.69 | -
Threonine Synthase | H2O + O-phosphonato-L-homoserine(2-) → phosphate + L-threonine | cytoplasm | 4.2.3.1 | ERR1204044.contigs.RAST.CDS.3091 | -
Threonine aldolase | L-threonine → Acetaldehyde + Glycine | cytoplasm | - | ERR1204044.contigs.RAST.CDS.1494 | -
L-Threonine Deaminase | L-threonine → 2-Oxobutanoate + Ammonium | cytoplasm | 4.3.1.19 | ERR1204044.contigs.RAST.CDS.516 | -
3-Phospho-D-glycerateNAD+ 2-oxidoreductase | 3-Phospho-D-glycerate + NAD+ ⇌ 3-phosphonatooxypyruvate(3-) + H+ + NADH | cytoplasm | 1.1.1.95 | ERR1204044.contigs.RAST.CDS.153 or ERR1204044.contigs.RAST.CDS.1296 | -
Phosphoserine Transaminase | 3-phosphonatooxypyruvate(3-) + L-glutamate → 2-Oxoglutarate + O-Phospho-L-serine | cytoplasm | 2.6.1.52 | ERR1204044.contigs.RAST.CDS.1297 | -
Phosphoserine Phosphatase (L-Serine) | H2O + O-Phospho-L-serine → phosphate + L-serine | cytoplasm | 3.1.3.3 | ERR1204044.contigs.RAST.CDS.69 | -
serine-pyruvate aminotransferase | Pyruvate + L-serine ⇌ L-alanine + 3-hydroxypyruvate | cytoplasm | 2.6.1.51 | unknown gene and ERR1204044.contigs.RAST.CDS.2089 | -

Subsystem: Glycine, serine, alanine, and threonine metabolism